O-Antigen nucleotide sugar biosynthesis - Terrihabitans soli
KEGG pathway tso00541
Organism: Terrihabitans soli (Prokaryotes > Bacteria > Alphaproteobacteria > Terrihabitans)
Projected from a reference pathway through KEGG orthologs, so not all of it need apply to this organism.
Class: Metabolism > Glycan biosynthesis and metabolism

[dTDP-L-Rha biosynthesis, Glc-1P => dTDP-L-Rha (module M00793, complete in this genome)]
1. D-Glucose 1-phosphate => dTDP-glucose. dTTP + D-Glucose 1-phosphate <=> Diphosphate + dTDP-glucose (R02328, EC 2.7.7.24). Catalysed by glucose-1-phosphate thymidylyltransferase: IZ6_30450.
2. dTDP-glucose => dTDP-4-oxo-6-deoxy-D-glucose. dTDP-glucose <=> dTDP-4-oxo-6-deoxy-D-glucose + H2O (R06513, EC 4.2.1.46). Catalysed by dTDP-glucose 4,6-dehydratase: IZ6_30430.
3. dTDP-4-oxo-6-deoxy-D-glucose <=> dTDP-4-dehydro-beta-L-rhamnose (R06514, EC 5.1.3.13). Catalysed by dTDP-4-dehydrorhamnose 3,5-epimerase: IZ6_13420, rfbD (IZ6_26490), IZ6_30440.
4. dTDP-4-dehydro-beta-L-rhamnose => dTDP-L-rhamnose. dTDP-L-rhamnose + NADP+ <=> dTDP-4-dehydro-beta-L-rhamnose + NADPH + H+ (R02777, EC 1.1.1.133). Catalysed by dTDP-4-dehydrorhamnose reductase: IZ6_30420.

[Further reactions]
UDP-glucose => UDP-glucuronate. UDP-glucose + H2O + 2 NAD+ <=> UDP-glucuronate + 2 NADH + 2 H+ (R00286, EC 1.1.1.22). Catalysed by UDPglucose 6-dehydrogenase: ugdH (IZ6_07300), rkpK (IZ6_26760).
D-Glucose 1-phosphate <=> CDP-glucose. CTP + D-Glucose 1-phosphate <=> Diphosphate + CDP-glucose (R00956, EC 2.7.7.33). Catalysed by glucose-1-phosphate cytidylyltransferase: rfbF (IZ6_26470).
D-Mannose 1-phosphate <=> GDP-mannose. GTP + D-Mannose 1-phosphate <=> Diphosphate + GDP-mannose (R00885, EC 2.7.7.13). Catalysed by mannose-1-phosphate guanylyltransferase / mannose-6-phosphate isomerase: manC (IZ6_26750).
D-Glucose 1-phosphate <=> UDP-glucose. UTP + D-Glucose 1-phosphate <=> Diphosphate + UDP-glucose (R00289, EC 2.7.7.9). Catalysed by UTP--glucose-1-phosphate uridylyltransferase: galU (IZ6_05470).
N-Acetyl-alpha-D-glucosamine 1-phosphate => UDP-N-acetyl-alpha-D-glucosamine. UTP + N-Acetyl-alpha-D-glucosamine 1-phosphate <=> Diphosphate + UDP-N-acetyl-alpha-D-glucosamine (R00416, EC 2.7.7.23). Catalysed by bifunctional UDP-N-acetylglucosamine pyrophosphorylase / glucosamine-1-phosphate N-acetyltransferase: glmU (IZ6_16740).

[Other genes on the map]
IZ6_05460: UDP-glucose 4-epimerase GalE [K01784; EC 5.1.3.2]
IZ6_07310: NAD-dependent epimerase [K08679; EC 5.1.3.6]

[Modules complete in this genome]
dTDP-L-Rha biosynthesis, Glc-1P => dTDP-L-Rha (M00793)
